Pathway: Glyoxylate and dicarboxylate metabolism - Alysiella filiformis
KEGG pathway aff00630
Organism: Alysiella filiformis (Prokaryotes > Bacteria > Betaproteobacteria > Alysiella)
Derived from the reference map by orthology, which does not show that the pathway is active here.
Class: Metabolism > Carbohydrate metabolism

Reactions:
  2-Phosphoglycolate => Glycolate. 2-Phosphoglycolate + H2O <=> Glycolate + Orthophosphate (R01334, EC 3.1.3.18). Catalysed by phosphoglycolate phosphatase: H3L97_07025.
  Glycine => L-Serine. 5,10-Methylenetetrahydrofolate + Glycine + H2O <=> Tetrahydrofolate + L-Serine (R00945, EC 2.1.2.1). Catalysed by glycine hydroxymethyltransferase: H3L97_01795.
  Hydroxypyruvate => D-Glycerate. D-Glycerate + NAD+ <=> Hydroxypyruvate + NADH + H+ (R01388, EC 1.1.1.29). Catalysed by glycerate dehydrogenase: H3L97_04015.
  Glycine => Ammonia. Glycine + Tetrahydrofolate + NAD+ <=> 5,10-Methylenetetrahydrofolate + Ammonia + CO2 + NADH + H+ (R01221, EC 1.4.1.27). Catalysed by glycine cleavage system P protein (glycine dehydrogenase): gcvP (H3L97_01515); dihydrolipoyl dehydrogenase: lpdA (H3L97_01485), lpdA (H3L97_08110), H3L97_11210; glycine cleavage system T protein (aminomethyltransferase): gcvT (H3L97_01490); glycine cleavage system H protein: gcvH (H3L97_01495).
  Acetyl-CoA + Oxaloacetate <=> Citrate. Citrate + CoA <=> Acetyl-CoA + H2O + Oxaloacetate (R00351, EC 2.3.3.1, 2.3.3.5). Catalysed by citrate synthase: gltA (H3L97_09525); 2-methylcitrate synthase: prpC (H3L97_00815).
  Citrate <=> cis-Aconitate. Citrate <=> cis-Aconitate + H2O (R01325, EC 4.2.1.3). Catalysed by aconitate hydratase 2 / 2-methylisocitrate dehydratase: acnB (H3L97_08150).
  cis-Aconitate <=> Isocitrate. Isocitrate <=> cis-Aconitate + H2O (R01900, EC 4.2.1.3). Catalysed by aconitate hydratase 2 / 2-methylisocitrate dehydratase: acnB.
  Glycolaldehyde <=> Glycolate. Glycolaldehyde + NAD+ + H2O <=> Glycolate + NADH + H+ (R01333, EC 1.2.1.21). Catalysed by lactaldehyde dehydrogenase / glycolaldehyde dehydrogenase: aldA (H3L97_05900).
  Glycolate <=> Glyoxylate. Glycolate + NAD+ <=> Glyoxylate + NADH + H+ (R00717, EC 1.1.1.29). Catalysed by glycerate dehydrogenase: H3L97_04015.
  L-Glutamate => L-Glutamine. ATP + L-Glutamate + Ammonia <=> ADP + Orthophosphate + L-Glutamine (R00253, EC 6.3.1.2). Catalysed by glutamine synthetase: glnA (H3L97_10470).
  D-Glycerate => 2-Phospho-D-glycerate. D-Glycerate + ATP <=> 2-Phospho-D-glycerate + ADP (R08572, EC 2.7.1.165). Catalysed by glycerate 2-kinase: H3L97_10595.
  4-Hydroxy-2-oxoglutarate <=> Pyruvate + Glyoxylate (R00470, EC 4.1.3.42). Catalysed by 2-dehydro-3-deoxyphosphogluconate aldolase / (4S)-4-hydroxy-2-oxoglutarate aldolase: H3L97_03245.
  N-Formylderivatives => Formate. L-Formylkynurenine + H2O <=> Formate + L-Kynurenine (R01959, EC 3.5.1.9). Catalysed by arylformamidase: H3L97_01030.

Modules complete in this genome:
  Glycine cleavage system (M00621)
